Organism: Delphinapterus leucas. Proteins placed by automatic annotation (unreviewed entries).

Sub-pathway: 5-phospho-alpha-D-ribose 1-diphosphate from D-ribose 5-phosphate (route I)
Step 1 of 1: ribose-phosphate diphosphokinase (EC 2.7.6.1). Genes: PRPS2 (A0A2Y9M8Z1)
  D-ribose 5-phosphate + ATP = 5-phospho-alpha-D-ribose 1-diphosphate + AMP + H(+) [RHEA:15609]

Not placed at a step:
Other members. Genes: PRPS1 (A0A2Y9LRU6)

Pathway: 5-phospho-alpha-D-ribose 1-diphosphate biosynthesis (metabolic intermediate biosynthesis) in Delphinapterus leucas.
